Adenosylcobalamin biosynthesis in Microvirga mediterraneensis

Class: Cofactor biosynthesis. Proteins placed by automatic annotation (unreviewed entries).

Sub-pathway: cob(II)yrinate a,c-diamide from precorrin-2 (aerobic route)
Step 9 of 10: hydrogenobyrinic acid a,c-diamide synthase (glutamine-hydrolyzing) (EC 6.3.5.9). Genes: cobB (H0S73_11210, A0A838BLZ2)
  hydrogenobyrinate + 2 L-glutamine + 2 ATP + 2 H2O = hydrogenobyrinate a,c-diamide + 2 L-glutamate + 2 ADP + 2 phosphate + 2 H(+) [RHEA:12544]

Sub-pathway: cob(II)yrinate a,c-diamide from sirohydrochlorin (anaerobic route)
Step 6 of 10: cobalt-precorrin-5B (C(1))-methyltransferase (EC 2.1.1.195). Genes: cbiD (H0S73_11220, A0A838BQH7)
  Co-precorrin-5B + S-adenosyl-L-methionine = Co-precorrin-6A + S-adenosyl-L-homocysteine [RHEA:26285]

Sub-pathway: adenosylcobalamin from cob(II)yrinate a,c-diamide
Step 2 of 7: corrinoid adenosyltransferase (EC 2.5.1.17). Genes: H0S73_06155 (A0A838BKQ0)
  2 cob(II)yrinate a,c diamide + reduced [electron-transfer flavoprotein] + 2 ATP = 2 adenosylcob(III)yrinate a,c-diamide + 2 triphosphate + oxidized [electron-transfer flavoprotein] + 3 H(+) [RHEA:11528]
  2 cob(II)alamin + reduced [electron-transfer flavoprotein] + 2 ATP = 2 adenosylcob(III)alamin + 2 triphosphate + oxidized [electron-transfer flavoprotein] + 3 H(+) [RHEA:28671]
Step 2 of 7: corrinoid adenosyltransferase (EC 2.5.1.17). Genes: cobO (H0S73_11290, A0A838BMQ3)
  2 cob(II)alamin + reduced [electron-transfer flavoprotein] + 2 ATP = 2 adenosylcob(III)alamin + 2 triphosphate + oxidized [electron-transfer flavoprotein] + 3 H(+) [RHEA:28671]
  2 cob(II)yrinate a,c diamide + reduced [electron-transfer flavoprotein] + 2 ATP = 2 adenosylcob(III)yrinate a,c-diamide + 2 triphosphate + oxidized [electron-transfer flavoprotein] + 3 H(+) [RHEA:11528]
Step 5 of 7: adenosylcobinamide-phosphate guanylyltransferase (EC 2.7.7.62); adenosylcobinamide kinase (EC 2.7.1.156). Genes: cobU (H0S73_07295, A0A838BMA0)
  adenosylcob(III)inamide phosphate + GTP + H(+) = adenosylcob(III)inamide-GDP + diphosphate [RHEA:22712]
  adenosylcob(III)inamide + GTP = adenosylcob(III)inamide phosphate + GDP + H(+) [RHEA:15765]
  adenosylcob(III)inamide + ATP = adenosylcob(III)inamide phosphate + ADP + H(+) [RHEA:15769]
Step 7 of 7: adenosylcobinamide-GDP ribazoletransferase (EC 2.7.8.26). Genes: cobS (H0S73_18050, A0A838BQI8)
  alpha-ribazole + adenosylcob(III)inamide-GDP = adenosylcob(III)alamin + GMP + H(+) [RHEA:16049]
  alpha-ribazole 5'-phosphate + adenosylcob(III)inamide-GDP = adenosylcob(III)alamin 5'-phosphate + GMP + H(+) [RHEA:23560]

Not placed at a step:
Member: threonine-phosphate decarboxylase (EC 4.1.1.81). Genes: H0S73_11305 (A0A838BP34)
  O-phospho-L-threonine + H(+) = (R)-1-aminopropan-2-yl phosphate + CO2 [RHEA:11492]
Other members. Genes: cobM (H0S73_11225, A0A838BMD2), H0S73_11240 (A0A838BMP1), cobJ (H0S73_11245, A0A838BMX8), cobQ (H0S73_11295, A0A838BMY7), cbiE (H0S73_11235, A0A838BNQ3), H0S73_11255 (A0A838BP24), H0S73_11250 (A0A838BP82), cobD (H0S73_11300, A0A838BP91)
